Methylamine degradation in Catellatospora chokoriensis

Class: One-carbon metabolism. Proteins placed by automatic annotation (unreviewed entries).

Other members. Genes: Cch02nite_61960 (A0A8J3K4Y1)
